L-arabinan degradation in Mucilaginibacter oryzae

Class: Glycan metabolism. Proteins placed by automatic annotation (unreviewed entries).

Other members. Genes: LX99_01019 (A0A316HKJ5)
